A KEGG organism pathway
Organism: Neogale vison (American mink) (Eukaryotes > Animals > Mammals > Carnivora)
Projected from a reference pathway through KEGG orthologs, so not all of it need apply to this organism.

[Interactions and regulation (reference wiring, genes placed by orthology)]
* Triiodothyronine activates the complex of ITGB3 + ITGAV.
* The complex of ITGB3 + ITGAV indirectly activates PLCB3 group (PLCB3, PLCB1, PLCB4, PLCD4, PLCD3, PLCD1, PLCE1, PLCG1, PLCG2, PLCZ1, 122897958 [PLCD]) and HRAS group (HRAS, KRAS, NRAS, 122899136 [NRAS]).
* HRAS group activates RAF1.
* RAF1 activates MAP2K1/MAP2K2 by phosphorylation.
* MAP2K1/MAP2K2 activates MAPK3/MAPK1 by phosphorylation.
* MAPK3/MAPK1 activates STAT1, TP53, ESR1 and THRB by phosphorylation.
* MAPK3/MAPK1 activates ATP1A1 group (ATP1A1, ATP1A3, ATP1A2, ATP1B4, ATP1B2, ATP1B3, ATP1B1, 122918068 [ATP1A], 122912320 [FXYD2]).
* PLCB3 group activates D-myo-Inositol 1,4,5-trisphosphate and Diacylglycerol.
* Diacylglycerol activates PRKCA/PRKCB/PRKCG.
* PRKCA/PRKCB/PRKCG indirectly activates MAPK3/MAPK1.
* PRKCA/PRKCB/PRKCG activates SLC9A1 by phosphorylation.
* 3',5'-Cyclic AMP activates PRKACB/PRKACA.
* PRKACB/PRKACA activates MAP2K1/MAP2K2.
* The complex of NCOR1 + SIN3A/122897967 [SIN3A] + HDAC1 group (HDAC1, HDAC2, HDAC3, 122912289 [HDAC1_2]) binds the complex of THRA/THRB + RXRA/RXRB/RXRG.
* Triiodothyronine binds THRA/THRB.
* Thyroxine activates the complex of ITGB3 + ITGAV.
* Calcium cation activates PRKCA/PRKCB/PRKCG.
* The complex of KAT2A/KAT2B + NCOA1/NCOA2/NCOA3 + EP300/CREBBP binds the complex of THRA/THRB + RXRA/RXRB/RXRG.
* The complex of MED4 group (MED4, MED12, MED12L, MED13L, MED13, MED14, MED16, MED17, MED24, MED27, MED30) + MED1 + MED4 group binds the complex of THRA/THRB + RXRA/RXRB/RXRG.
* Triiodothyronine activates the complex of ITGB3 + ITGAV.
* The complex of ITGB3 + ITGAV activates SRC.
* SRC activates PIK3CD group (PIK3CD, PIK3CA, PIK3CB, PIK3R3, PIK3R2, PIK3R1) by phosphorylation.
* PIK3CD group indirectly activates ATP1A1 group.
* PIK3CD group activates Phosphatidylinositol-3,4,5-trisphosphate.
* PIK3CD group activates THRA.
* PIK3CD group indirectly induces expression of RCAN2 and HIF1A.
* Phosphatidylinositol-3,4,5-trisphosphate activates AKT1/AKT2/AKT3.
* AKT1/AKT2/AKT3 activates MDM2, TBC1D4 and PFKFB2 by phosphorylation.
* AKT1/AKT2/AKT3 inhibits GSK3B, TSC2, BAD, FOXO1 and CASP9 by phosphorylation.
* TSC2 inhibits RHEB.
* RHEB activates MTOR.
* GSK3B inhibits CTNNB1 by phosphorylation.
* MDM2 inhibits TP53.
* HIF1A induces expression of SLC2A1 and PFKM/PFKP/PFKL.
* THRB induces expression of CCND1, GATA4, RCAN1, HIF1A, MYC, ATP2A1/ATP2A2/ATP2A3, PLN, WNT4 and CTNNB1.
* Triiodothyronine binds THRB and THRA.
* THRB activates PIK3CD group.
* PDPK1 activates AKT1/AKT2/AKT3.
* THRA induces expression of ATP2A1/ATP2A2/ATP2A3, PLN, WNT4, CTNNB1, NOTCH1 group (NOTCH1, NOTCH2, NOTCH3, NOTCH4) and BMP4.
* Thyroxine binds THRA.
* THRA activates ACTB/ACTG1.

[Genes]
* WNT4 (122899549): wingless-type MMTV integration site family, member 4 [K00408]
* PFKM (122891260): ATP-dependent 6-phosphofructokinase, muscle type [K00850; EC 2.7.1.11]
* PFKP (122892586): ATP-dependent 6-phosphofructokinase, platelet type isoform X1 [K00850; EC 2.7.1.11]
* PFKL (122908230): ATP-dependent 6-phosphofructokinase, liver type [K00850; EC 2.7.1.11]
* PIK3CD (122899425): phosphatidylinositol 4,5-bisphosphate 3-kinase catalytic subunit delta isoform isoform X1 [K00922; EC 2.7.1.153]
* PIK3CA (122908712): phosphatidylinositol 4,5-bisphosphate 3-kinase catalytic subunit alpha isoform [K00922; EC 2.7.1.153]
* PIK3CB (122908899): phosphatidylinositol 4,5-bisphosphate 3-kinase catalytic subunit beta isoform [K00922; EC 2.7.1.153]
* PLCG1 (122916074): 1-phosphatidylinositol 4,5-bisphosphate phosphodiesterase gamma-1 isoform X1 [K01116; EC 3.1.4.11]
* 122912320: sodium/potassium-transporting ATPase subunit gamma-like isoform X1 [K01538]
* ATP1A1 (122900372): sodium/potassium-transporting ATPase subunit alpha-1 [K01539; EC 7.2.2.13]
* ATP1A3 (122912004): sodium/potassium-transporting ATPase subunit alpha-3 [K01539; EC 7.2.2.13]
* 122918068: sodium/potassium-transporting ATPase subunit alpha-4 [K01539; EC 7.2.2.13]
* ATP1A2 (122918344): sodium/potassium-transporting ATPase subunit alpha-2 [K01539; EC 7.2.2.13]
* ATP1B4 (122896991): sodium/potassium-transporting ATPase subunit beta [K01540]
* ATP1B2 (122906717): sodium/potassium-transporting ATPase subunit beta [K01540]
* ATP1B3 (122908556): sodium/potassium-transporting ATPase subunit beta [K01540]
* ATP1B1 (122918463): sodium/potassium-transporting ATPase subunit beta [K01540]
* DIO1 (122898706): type I iodothyronine deiodinase [K01562; EC 1.21.99.4]
* CTNNB1 (122908975): catenin beta-1 [K02105]
* BAD (122913061): bcl2-associated agonist of cell death [K02158]
* NOTCH1 (122917128): Notch 1 [K02599]
* PIK3R3 (122899916): phosphatidylinositol 3-kinase regulatory subunit gamma [K02649]
* PIK3R2 (122909588): phosphatidylinositol 3-kinase regulatory subunit beta [K02649]
* PIK3R1 (122918946): phosphatidylinositol 3-kinase regulatory subunit alpha isoform X1 [K02649]
* PRKCA (122906063): protein kinase C alpha type [K02677; EC 2.7.11.13]
* HRAS (122913220): GTPase HRas isoform X1 [K02833]
* GSK3B (122908538): glycogen synthase kinase-3 beta isoform X1 [K03083; EC 2.7.11.26]
* PRKACB (122900129): cAMP-dependent protein kinase catalytic subunit beta isoform X1 [K04345; EC 2.7.11.11]
* PRKACA (122909651): cAMP-dependent protein kinase catalytic subunit alpha [K04345; EC 2.7.11.11]
* RAF1 (122909192): RAF proto-oncogene serine/threonine-protein kinase isoform X1 [K04366; EC 2.7.11.1]
* MAP2K1 (122892965): dual specificity mitogen-activated protein kinase kinase 1 [K04368; EC 2.7.12.2]
* MAP2K2 (122909871): dual specificity mitogen-activated protein kinase kinase 2 [K04369; EC 2.7.12.2]
* MAPK3 (122895342): mitogen-activated protein kinase 3 [K04371; EC 2.7.11.24]
* MAPK1 (122903200): mitogen-activated protein kinase 1 [K04371; EC 2.7.11.24]
* MYC (122904298): myc proto-oncogene protein [K04377]
* CASP9 (122899479): caspase-9 isoform X1 [K04399; EC 3.4.22.62]
* TP53 (122906719): cellular tumor antigen p53 [K04451]
* AKT1 (122894172): RAC-alpha serine/threonine-protein kinase [K04456; EC 2.7.11.1]
* AKT2 (122912036): RAC-beta serine/threonine-protein kinase isoform X1 [K04456; EC 2.7.11.1]
* AKT3 (122918524): RAC-gamma serine/threonine-protein kinase isoform X1 [K04456; EC 2.7.11.1]
* EP300 (122891583): histone acetyltransferase p300 [K04498; EC 2.3.1.48]
* CREBBP (122895878): CREB-binding protein isoform X1 [K04498; EC 2.3.1.48]
* CCND1 (122913270): G1/S-specific cyclin-D1 [K04503]
* NCOR1 (122906796): nuclear receptor corepressor 1 isoform X1 [K04650]
* BMP4 (122893660): bone morphogenetic protein 4 [K04662]
* THRA (122906291): thyroid hormone receptor alpha [K05547]
* ACTB (122895995): actin, cytoplasmic 1 [K05692]
* ACTG1 (122905894): actin, cytoplasmic 2 [K05692]
* SRC (122916091): proto-oncogene tyrosine-protein kinase Src isoform X1 [K05704; EC 2.7.10.2]
* SLC9A1 (122899627): sodium/hydrogen exchanger 1 [K05742]
* PLN (122907176): cardiac phospholamban [K05852]
* ATP2A1 (122895969): sarcoplasmic/endoplasmic reticulum calcium ATPase 1 [K05853; EC 7.2.2.10]
* ATP2A2 (122903443): sarcoplasmic/endoplasmic reticulum calcium ATPase 2 [K05853; EC 7.2.2.10]
* ATP2A3 (122906818): sarcoplasmic/endoplasmic reticulum calcium ATPase 3 isoform X1 [K05853; EC 7.2.2.10]
* 122897958: 1-phosphatidylinositol 4,5-bisphosphate phosphodiesterase delta-3-like [K05857; EC 3.1.4.11]
* PLCD4 (122902310): 1-phosphatidylinositol 4,5-bisphosphate phosphodiesterase delta-4 [K05857; EC 3.1.4.11]
* PLCD3 (122906123): 1-phosphatidylinositol 4,5-bisphosphate phosphodiesterase delta-3 [K05857; EC 3.1.4.11]
* PLCD1 (122909082): 1-phosphatidylinositol 4,5-bisphosphate phosphodiesterase delta-1 isoform X1 [K05857; EC 3.1.4.11]
* PLCB3 (122913059): 1-phosphatidylinositol 4,5-bisphosphate phosphodiesterase beta-3 [K05858; EC 3.1.4.11]
* PLCB1 (122916255): 1-phosphatidylinositol 4,5-bisphosphate phosphodiesterase beta-1 isoform X1 [K05858; EC 3.1.4.11]
* PLCB4 (122916256): 1-phosphatidylinositol 4,5-bisphosphate phosphodiesterase beta-4 isoform X1 [K05858; EC 3.1.4.11]
* PLCG2 (122911198): 1-phosphatidylinositol 4,5-bisphosphate phosphodiesterase gamma-2 isoform X1 [K05859; EC 3.1.4.11]
* PLCE1 (122900943): 1-phosphatidylinositol 4,5-bisphosphate phosphodiesterase epsilon-1 isoform X1 [K05860; EC 3.1.4.11]
* PLCZ1 (122891596): 1-phosphatidylinositol 4,5-bisphosphate phosphodiesterase zeta-1 [K05861; EC 3.1.4.11]
* KAT2A (122906202): histone acetyltransferase KAT2A isoform X1 [K06062; EC 2.3.1.48]
* KAT2B (122909016): histone acetyltransferase KAT2B [K06062; EC 2.3.1.48]
* HDAC1 (122899699): histone deacetylase 1 [K06067; EC 3.5.1.98]
* HDAC2 (122903407): histone deacetylase 2 isoform X1 [K06067; EC 3.5.1.98]
* 122912289: histone deacetylase 1 [K06067; EC 3.5.1.98]
* PDPK1 (122895932): 3-phosphoinositide-dependent protein kinase 1 [K06276; EC 2.7.11.1]
* ITGAV (122902666): integrin alpha-V [K06487]
* ITGB3 (122906101): integrin beta-3 [K06493]
* MDM2 (122892405): E3 ubiquitin-protein ligase Mdm2 isoform X1 [K06643; EC 2.3.2.27]
* FOXO1 (122907042): forkhead box protein O1 [K07201]
* MTOR (122899446): serine/threonine-protein kinase mTOR [K07203; EC 2.7.11.1]
* TSC2 (122896129): tuberin isoform X1 [K07207]
* RHEB (122905217): GTP-binding protein Rheb [K07208]
* SLC2A1 (122899844): solute carrier family 2, facilitated glucose transporter member 1 [K07299]
* DIO3 (122893121): thyroxine 5-deiodinase [K07754; EC 1.21.99.3]
* KRAS (122892446): GTPase KRas isoform X1 [K07827]
* 122899136: LOW QUALITY PROTEIN: GTPase NRas-like [K07828]
* NRAS (122900359): GTPase NRas [K07828]
* SLC16A10 (122903542): monocarboxylate transporter 10 [K08187]
* SLC16A2 (122896929): monocarboxylate transporter 8 [K08231]
* HIF1A (122894188): hypoxia-inducible factor 1-alpha [K08268]
* THRB (122909031): thyroid hormone receptor beta [K08362]
* RXRA (122917108): retinoic acid receptor RXR-alpha isoform X1 [K08524]
* RXRB (122910933): retinoic acid receptor RXR-beta isoform X1 [K08525]
* RXRG (122918089): retinoic acid receptor RXR-gamma isoform X1 [K08526]
* ESR1 (122903255): estrogen receptor [K08550]
* SLCO1C1 (122892047): solute carrier organic anion transporter family member 1C1 isoform X1 [K08747]
* NCOA1 (122915266): nuclear receptor coactivator 1 isoform X1 [K09101; EC 2.3.1.48]
* GATA4 (122889703): transcription factor GATA-4 isoform X1 [K09183]
* STAT1 (122902129): signal transducer and activator of transcription 1-alpha/beta [K11220]
* NCOA2 (122904530): nuclear receptor coactivator 2 isoform X1 [K11255]
* NCOA3 (122916001): nuclear receptor coactivator 3 isoform X1 [K11256; EC 2.3.1.48]
* HDAC3 (122890048): histone deacetylase 3 isoform X1 [K11404; EC 3.5.1.98]
* 122897967: paired amphipathic helix protein Sin3a-like isoform X1 [K11644]
* SIN3A (122898043): paired amphipathic helix protein Sin3a isoform X1 [K11644]
* MED17 (122912485): mediator of RNA polymerase II transcription subunit 17 [K15133]
* MED30 (122904352): mediator of RNA polymerase II transcription subunit 30 [K15143]
* MED1 (122906304): mediator of RNA polymerase II transcription subunit 1 [K15144]
* MED4 (122907086): mediator of RNA polymerase II transcription subunit 4 [K15146]
* MED14 (122897399): mediator of RNA polymerase II transcription subunit 14 isoform X1 [K15156]
* MED16 (122909975): mediator of RNA polymerase II transcription subunit 16 [K15159]
* MED12 (122897596): mediator of RNA polymerase II transcription subunit 12 [K15162]
* MED12L (122908605): mediator of RNA polymerase II transcription subunit 12-like protein isoform X1 [K15162]
* MED13L (122903392): mediator of RNA polymerase II transcription subunit 13-like isoform X1 [K15164]
* MED13 (122906503): mediator of RNA polymerase II transcription subunit 13 isoform X1 [K15164]
* MED24 (122906288): mediator of RNA polymerase II transcription subunit 24 isoform X1 [K15167]
* MED27 (122917146): mediator of RNA polymerase II transcription subunit 27 isoform X1 [K15170]
* RCAN1 (122908315): calcipressin-1 isoform X1 [K17901]
* TBC1D4 (122907150): TBC1 domain family member 4 isoform X1 [K17902]
* RCAN2 (122908849): calcipressin-2 [K17903]
* DIO2 (122893679): LOW QUALITY PROTEIN: type II iodothyronine deiodinase [K17904; EC 1.21.99.4]
* PFKFB2 (122918738): 6-phosphofructo-2-kinase/fructose-2, 6-bisphosphatase 2 isoform X1 [K19029; EC 2.7.1.105, 3.1.3.46]
* PRKCB (122895627): protein kinase C beta type isoform X1 [K19662; EC 2.7.11.13]
* PRKCG (122911685): protein kinase C gamma type [K19663; EC 2.7.11.13]
* NOTCH2 (122900397): Notch 2 [K20994]
* NOTCH3 (122909557): Notch 3 [K20995]
* NOTCH4 (122911276): Notch 4 [K20996]

The pathway described above: Thyroid hormone signaling pathway - Neogale vison (American mink)
KEGG pathway nvs04919
Class: Organismal Systems > Endocrine system
